(R)-mevalonate degradation in Brevibacterium aurantiacum

Class: Metabolic intermediate metabolism. Proteins placed by automatic annotation (unreviewed entries).

Sub-pathway: (S)-3-hydroxy-3-methylglutaryl-CoA from (R)-mevalonate
Step 1 of 1: hydroxymethylglutaryl-CoA reductase (EC 1.1.1.88). Genes: FO013_18315 (A0A556C733), FO013_14220 (A0A556CAQ1)
  (R)-mevalonate + 2 NAD(+) + CoA = (3S)-3-hydroxy-3-methylglutaryl-CoA + 2 NADH + 2 H(+) [RHEA:14833]
